Glycogen biosynthesis in Agromyces albus

Class: Glycan biosynthesis. Proteins placed by automatic annotation (unreviewed entries).

Member: glucose-1-phosphate adenylyltransferase (EC 2.7.7.27). Genes: glgC (ESP51_09265, A0A4Q2KYF9)
  alpha-D-glucose 1-phosphate + ATP + H(+) = ADP-alpha-D-glucose + diphosphate [RHEA:12120]
Other members. Genes: glgB (ESP51_10045, A0A4Q2KXV3)
